# Pentose phosphate pathway - Taylorella equigenitalis 14/56
KEGG pathway teg00030
Organism: Taylorella equigenitalis 14/56 (Prokaryotes > Bacteria > Betaproteobacteria > Taylorella)
The steps and any description are KEGG's general ones. This genome's genes are matched to them by orthology.
Class: Metabolism > Carbohydrate metabolism

Pentose phosphate pathway (Pentose phosphate cycle) (module M00004, partly present):
1. beta-D-Glucose 6-phosphate => D-Glucono-1,5-lactone 6-phosphate. Reaction R02736 or R10907. No gene is listed for this step.
2. D-Glucono-1,5-lactone 6-phosphate => 6-Phospho-D-gluconate. Reaction R02035. No gene is listed for this step.
3. 6-Phospho-D-gluconate => D-Ribulose 5-phosphate. Reaction R01528 or R10221. No gene is listed for this step.
4. D-Ribulose 5-phosphate <=> D-Xylulose 5-phosphate (R01529, EC 5.1.3.1). Catalysed by ribulose-phosphate 3-epimerase: cbbeP (KUK_1203).
5. From the product of step 3: D-Ribulose 5-phosphate <=> D-Ribose 5-phosphate. D-Ribose 5-phosphate <=> D-Ribulose 5-phosphate (R01056, EC 5.3.1.6). Catalysed by ribose 5-phosphate isomerase A: rpiA (KUK_0996).
6. D-Ribose 5-phosphate + D-Xylulose 5-phosphate <=> Sedoheptulose 7-phosphate + D-Glyceraldehyde 3-phosphate. Sedoheptulose 7-phosphate + D-Glyceraldehyde 3-phosphate <=> D-Ribose 5-phosphate + D-Xylulose 5-phosphate (R01641, EC 2.2.1.1). Catalysed by transketolase: tktA (KUK_0330).
7. Sedoheptulose 7-phosphate + D-Glyceraldehyde 3-phosphate <=> D-Erythrose 4-phosphate + D-Fructose 6-phosphate. Reaction R08575. No gene is listed for this step.
8. D-Erythrose 4-phosphate + D-Xylulose 5-phosphate <=> D-Fructose 6-phosphate + D-Glyceraldehyde 3-phosphate. D-Fructose 6-phosphate + D-Glyceraldehyde 3-phosphate <=> D-Erythrose 4-phosphate + D-Xylulose 5-phosphate (R01067, EC 2.2.1.1). Catalysed by transketolase: tktA.
9. D-Fructose 6-phosphate <=> alpha-D-Glucose 6-phosphate. alpha-D-Glucose 6-phosphate <=> D-Fructose 6-phosphate (R13199, EC 5.3.1.9). Catalysed by glucose-6-phosphate isomerase: pgi (KUK_1349).
10. alpha-D-Glucose 6-phosphate <=> beta-D-Glucose 6-phosphate (R02739, EC 5.3.1.9). Catalysed by glucose-6-phosphate isomerase: pgi.

Further reactions:
- D-Fructose 1,6-bisphosphate <=> D-Glyceraldehyde 3-phosphate. D-Fructose 1,6-bisphosphate <=> Glycerone phosphate + D-Glyceraldehyde 3-phosphate (R01068, EC 4.1.2.13). Catalysed by fructose-bisphosphate aldolase, class II: fba (KUK_0334).
- D-Ribose 5-phosphate <=> 5-Phospho-alpha-D-ribose 1-diphosphate. ATP + D-Ribose 5-phosphate <=> AMP + 5-Phospho-alpha-D-ribose 1-diphosphate (R01049, EC 2.7.6.1). Catalysed by ribose-phosphate pyrophosphokinase: prs (KUK_0928).
- D-Fructose 1,6-bisphosphate => D-Fructose 6-phosphate. D-Fructose 1,6-bisphosphate + H2O <=> D-Fructose 6-phosphate + Orthophosphate (R00762, EC 3.1.3.11). Catalysed by fructose-1,6-bisphosphatase I: fbp (KUK_0018).
- alpha-D-Glucose 6-phosphate <=> beta-D-Fructose 6-phosphate (R02740, EC 5.3.1.9). Catalysed by glucose-6-phosphate isomerase: pgi.
- alpha-D-Ribose 1-phosphate <=> D-Ribose 5-phosphate (R01057, EC 5.4.2.2). Catalysed by phosphomannomutase / phosphoglucomutase: KUK_0934.

Modules complete in this genome:
- PRPP biosynthesis, ribose-5P => PRPP (M00005)
